Phosphatidylethanolamine biosynthesis in Scaptodrosophila lebanonensis

Class: Phospholipid metabolism. Proteins placed by automatic annotation (unreviewed entries).

Sub-pathway: phosphatidylethanolamine from CDP-diacylglycerol
Step 2 of 2: phosphatidylserine decarboxylase (EC 4.1.1.65). Genes: LOC115620525 (A0A6J2T436)
  a 1,2-diacyl-sn-glycero-3-phospho-L-serine + H(+) = a 1,2-diacyl-sn-glycero-3-phosphoethanolamine + CO2 [RHEA:20828]

Not placed at a step:
Other members. Genes: LOC115622902 (A0A6J2T7H2)
